Organism: Bemisia tabaci. Proteins placed by automatic annotation (unreviewed entries).

Member: hexokinase (EC 2.7.1.1); glucokinase (EC 2.7.1.2). Genes: A0A7S5HGM8
  D-glucose + ATP = D-glucose 6-phosphate + ADP + H(+) [RHEA:17825]
  a D-hexose + ATP = a D-hexose 6-phosphate + ADP + H(+) [RHEA:22740]
  D-fructose + ATP = D-fructose 6-phosphate + ADP + H(+) [RHEA:16125]
  D-mannose + ATP = D-mannose 6-phosphate + ADP + H(+) [RHEA:11028]

Pathway: hexose metabolism (carbohydrate metabolism) in Bemisia tabaci.
